5-phospho-alpha-D-ribose 1-diphosphate biosynthesis in Candidimonas nitroreducens

Class: Metabolic intermediate biosynthesis. Proteins placed by automatic annotation (unreviewed entries).

Sub-pathway: 5-phospho-alpha-D-ribose 1-diphosphate from D-ribose 5-phosphate (route I)
Step 1 of 1: ribose-phosphate diphosphokinase (EC 2.7.6.1). Genes: prs (CEY11_15475, A0A225MHQ7)
  D-ribose 5-phosphate + ATP = 5-phospho-alpha-D-ribose 1-diphosphate + AMP + H(+) [RHEA:15609]
